GMP biosynthesis in Erythrobacter insulae

Class: Purine metabolism. Proteins placed by automatic annotation (unreviewed entries).

Sub-pathway: GMP from XMP (L-Gln route)
Step 1 of 1: GMP synthase (glutamine-hydrolyzing) (EC 6.3.5.2). Genes: guaA (FGU71_04330, A0A547PAU8)
  XMP + L-glutamine + ATP + H2O = GMP + L-glutamate + AMP + diphosphate + 2 H(+) [RHEA:11680]
